Pyrimidine biosynthesis

Organism: Dictyostelium discoideum
Source: Reactome R-DDI-500753; GO: pyrimidine nucleoside biosynthetic process (GO:0046134)

Inferred computationally, by protein orthology, from the curated human pathway; names of forms and residue numbers follow that pathway's proteins.

References, PMID: 6105839

Part of: Nucleotide biosynthesis

Steps in order:

Reaction 1: CAD hexamer transforms L-Gln to CAP
Equation: L-Gln + HCO3- + H2O + 2 ATP => L-Glu + Pi + CAP + 2 ADP + 2 H+
Compartment: cytosol
Catalysed by: CAD hexamer, carbamoyl-phosphate synthase (glutamine-hydrolyzing) activity (EC 6.3.5.5)
Where:
  L-Gln = L-glutamine zwitterion
  HCO3- = hydrogencarbonate
  L-Glu = L-glutamate(1-)
  CAP = carbamoyl phosphate(2-)
  CAD hexamer = complex of 6 CAD (pyr1-3)
References, PMID: 4684686, 8619816
Leads to: step 2

Reaction 2: CAD hexamer transforms CAP to N-carb-L-Asp
Equation: L-Asp + CAP => N-carb-L-Asp + Pi + H+
Compartment: cytosol
Catalysed by: CAD hexamer, aspartate carbamoyltransferase activity (EC 2.1.3.2)
Where:
  L-Asp = L-aspartate(1-)
  N-carb-L-Asp = N-carbamoyl-L-aspartate(2-)
References, PMID: 4684686, 8619816, 2995985
Leads to: step 3

Reaction 3: CAD hexamer dehydrates N-carb-L-Asp to (S)-DHO
Equation: N-carb-L-Asp + H+ => (S)-DHO + H2O
Compartment: cytosol
Catalysed by: CAD hexamer, dihydroorotase activity (EC 3.5.2.3)
Where:
  (S)-DHO = (S)-dihydroorotate
References, PMID: 8619816

Reaction 4: UMPS dimer transfers phosphoribosyl group to ORO to form OMP
Equation: PRPP + ORO => PPi + OMP
Compartment: cytosol
Catalysed by: UMPS dimer, orotate phosphoribosyltransferase activity (EC 2.4.2.10)
Where:
  PRPP = 5-O-phosphonato-alpha-D-ribofuranosyl diphosphate(5-)
  ORO = orotate
  OMP = orotidine 5'-phosphate(3-)
  UMPS dimer = complex of 2 UMPS (pyr56)
References, PMID: 9042911, 6893554, 18184586, 8631878
Follows, from another pathway: PRPS1 dimer pyrophosphorylates R5P using dATP (in PRPP biosynthesis); PRPS dimers pyrophosphorylate R5P using ATP (in PRPP biosynthesis)
Leads to: step 5
Leads on, in another pathway, to: PPA1 hydrolyzes pyrophosphate to orthophosphate (in Cytosolic tRNA aminoacylation)

Reaction 5: UMPS dimer decarboxylates OMP to UMP
Equation: OMP + H+ => CO2 + UMP
Compartment: cytosol
Catalysed by: UMPS dimer, orotidine-5'-phosphate decarboxylase activity (EC 4.1.1.23)
Where:
  UMP = uridine 5'-monophosphate(2-)
References, PMID: 9042911, 6893554, 18184586, 8631878
Leads on, in another pathway, to: CMP + ATP => CDP + ADP (in Interconversion of nucleotide di- and triphosphates)

Genes (2): pyr1-3, pyr56